Organism: Actinidia chinensis
Source: PlantRegMap (part 1 of 2)
Method: promoter scan with the factor's binding motif, no further support

Genes with the motif in their promoter (4092):
Achn268161, Achn300091, Achn032921, Achn079781, Achn068231, Achn335071, Achn000401, Achn012321, Achn336821, Achn120091, Achn070991, Achn292081, Achn379391, Achn020751, Achn346771, Achn202621, Achn221831, Achn144511, Achn230941, Achn025481, Achn299961, Achn183831, Achn284581, Achn315101, Achn080051,
Achn250941, Achn135331, Achn152201, Achn157621, Achn063151, Achn015051, Achn133541, Achn036501, Achn239481, Achn305531, Achn316341, Achn064841, Achn017391, Achn172071, Achn078631, Achn062781, Achn341251, Achn019661, Achn085401, Achn378171, Achn357721, Achn305341, Achn114551, Achn101881, Achn266291,
Achn038071, Achn097031, Achn259641, Achn204171, Achn216881, Achn014221, Achn369331, Achn085921, Achn122841, Achn311991, Achn058651, Achn111381, Achn267751, Achn047441, Achn362521, Achn139831, Achn345761, Achn006681, Achn085551, Achn142061, Achn086031, Achn114591, Achn147411, Achn189301, Achn306751,
Achn122891, Achn187681, Achn068621, Achn173081, Achn062081, Achn012851, Achn214381, Achn174281, Achn253091, Achn011081, Achn248241, Achn279371, Achn187531, Achn046601, Achn037141, Achn362711, Achn086671, Achn094121, Achn062301, Achn201401, Achn270551, Achn226881, Achn295081, Achn214001, Achn084711,
Achn149991, Achn010211, Achn267101, Achn366011, Achn109681, Achn067131, Achn344581, Achn248151, Achn198951, Achn273231, Achn085591, Achn055161, Achn110341, Achn143651, Achn013301, Achn064801, Achn075921, Achn174031, Achn297901, Achn297081, Achn250161, Achn329281, Achn140361, Achn148381, Achn312581,
Achn172881, Achn265301, Achn200131, Achn187751, Achn182951, Achn140981, Achn095721, Achn199801, Achn362661, Achn027081, Achn371661, Achn370271, Achn007941, Achn048941, Achn159961, Achn321271, Achn380221, Achn148691, Achn097321, Achn169821, Achn078621, Achn324821, Achn188281, Achn356621, Achn225681,
Achn356411, Achn000011, Achn002341, Achn141371, Achn114931, Achn017861, Achn185081, Achn017311, Achn091201, Achn354361, Achn226551, Achn252751, Achn083951, Achn061111, Achn178381, Achn059001, Achn328501, Achn046401, Achn233101, Achn164701, Achn384691, Achn332271, Achn334771, Achn371381, Achn177321,
Achn037671, Achn086661, Achn387001, Achn267611, Achn209341, Achn371271, Achn151701, Achn286951, Achn225261, Achn373781, Achn262201, Achn281271, Achn240171, Achn385801, Achn160751, Achn263511, Achn106541, Achn125751, Achn033491, Achn175701, Achn111651, Achn189781, Achn355801, Achn319881, Achn333571,
Achn146191, Achn323241, Achn166411, Achn081521, Achn318281, Achn070941, Achn355381, Achn322641, Achn174271, Achn343761, Achn374781, Achn385681, Achn279431, Achn365111, Achn090711, Achn298931, Achn048101, Achn033851, Achn354831, Achn213381, Achn159951, Achn154641, Achn278901, Achn386051, Achn259481,
Achn132061, Achn091271, Achn008191, Achn067191, Achn073861, Achn022981, Achn147381, Achn118091, Achn145291, Achn318121, Achn007511, Achn022801, Achn161971, Achn211251, Achn239671, Achn323371, Achn113991, Achn273281, Achn270671, Achn288111, Achn354391, Achn238611, Achn218081, Achn033721, Achn134481,
Achn374161, Achn086361, Achn193241, Achn112951, Achn181351, Achn312901, Achn314071, Achn093961, Achn035501, Achn249251, Achn041931, Achn040591, Achn137651, Achn098241, Achn004111, Achn382061, Achn146271, Achn265711, Achn287571, Achn370341, Achn269211, Achn032271, Achn142051, Achn205831, Achn103721,
Achn309311, Achn063401, Achn054441, Achn015601, Achn030391, Achn344721, Achn077601, Achn113401, Achn007611, Achn151811, Achn005301, Achn209821, Achn068741, Achn007191, Achn232551, Achn249461, Achn280661, Achn284691, Achn380091, Achn195601, Achn175721, Achn323911, Achn336671, Achn121691, Achn083371,
Achn268491, Achn264181, Achn139681, Achn391121, Achn316871, Achn235761, Achn201271, Achn300301, Achn056801, Achn226521, Achn092691, Achn324041, Achn042331, Achn175461, Achn373661, Achn251001, Achn379601, Achn252771, Achn226491, Achn246741, Achn298901, Achn149701, Achn109371, Achn053141, Achn025181,
Achn372291, Achn059631, Achn309511, Achn387951, Achn303331, Achn175171, Achn237101, Achn372881, Achn127461, Achn353991, Achn036861, Achn148771, Achn006261, Achn108571, Achn242251, Achn068471, Achn355841, Achn161921, Achn330721, Achn069831, Achn117251, Achn108711, Achn188021, Achn308881, Achn365811,
Achn039921, Achn329731, Achn043811, Achn094921, Achn148191, Achn360711, Achn243861, Achn270241, Achn173521, Achn172871, Achn149861, Achn068941, Achn365831, Achn048241, Achn349561, Achn208231, Achn187571, Achn010131, Achn171081, Achn259631, Achn300421, Achn049591, Achn077271, Achn336391, Achn047891,
Achn231641, Achn203321, Achn307981, Achn305651, Achn175131, Achn055151, Achn018851, Achn323531, Achn188891, Achn364201, Achn311441, Achn320891, Achn108401, Achn114831, Achn078181, Achn374801, Achn167541, Achn086331, Achn307431, Achn325241, Achn253791, Achn209361, Achn157521, Achn050091, Achn176261,
Achn173321, Achn010531, Achn336911, Achn018181, Achn242761, Achn141281, Achn206541, Achn347061, Achn093631, Achn294331, Achn251561, Achn011181, Achn282161, Achn279741, Achn278131, Achn352131, Achn242931, Achn187091, Achn322201, Achn303041, Achn197621, Achn173961, Achn365131, Achn096731, Achn255911,
Achn242541, Achn181361, Achn219151, Achn122571, Achn029841, Achn035471, Achn164431, Achn351301, Achn010351, Achn023711, Achn132811, Achn308321, Achn037071, Achn377041, Achn178181, Achn337421, Achn163271, Achn070421, Achn318331, Achn233871, Achn284291, Achn377671, Achn055421, Achn020291, Achn235461,
Achn344511, Achn374941, Achn355601, Achn046411, Achn214601, Achn206981, Achn010871, Achn362961, Achn153951, Achn120041, Achn211611, Achn025201, Achn083211, Achn105461, Achn204761, Achn232351, Achn017321, Achn148261, Achn281461, Achn332721, Achn051721, Achn091651, Achn279681, Achn266871, Achn198191,
Achn010921, Achn279811, Achn108701, Achn299721, Achn282071, Achn335231, Achn376161, Achn066011, Achn165531, Achn084071, Achn215361, Achn364781, Achn029761, Achn255551, Achn005241, Achn233791, Achn345841, Achn334631, Achn133361, Achn013181, Achn231451, Achn372701, Achn379771, Achn124661, Achn191591,
Achn290391, Achn344221, Achn220751, Achn141391, Achn333081, Achn005111, Achn120031, Achn005081, Achn300451, Achn383441, Achn184531, Achn046391, Achn188421, Achn156811, Achn161681, Achn341751, Achn307151, Achn347891, Achn075301, Achn283241, Achn170351, Achn042171, Achn327601, Achn047791, Achn149941,
Achn307311, Achn238051, Achn111301, Achn260261, Achn348431, Achn212081, Achn050601, Achn063771, Achn156241, Achn317741, Achn159361, Achn045591, Achn029371, Achn322771, Achn208461, Achn216411, Achn209881, Achn021951, Achn048291, Achn019181, Achn348761, Achn057861, Achn381711, Achn224801, Achn363651,
Achn266631, Achn009351, Achn238821, Achn050421, Achn254171, Achn366351, Achn327061, Achn069801, Achn250851, Achn177841, Achn371081, Achn088871, Achn341221, Achn159321, Achn271941, Achn196421, Achn331101, Achn200951, Achn134391, Achn153581, Achn266991, Achn111341, Achn033401, Achn123261, Achn179341,
Achn356581, Achn136001, Achn177931, Achn244321, Achn069841, Achn062771, Achn024771, Achn334151, Achn064481, Achn201081, Achn096791, Achn176991, Achn152351, Achn037651, Achn048121, Achn338931, Achn166141, Achn091741, Achn102151, Achn099431, Achn375801, Achn219941, Achn047671, Achn074221, Achn379641,
Achn062161, Achn313191, Achn314891, Achn132951, Achn180221, Achn316511, Achn070981, Achn084691, Achn114311, Achn157551, Achn212231, Achn230541, Achn294041, Achn094181, Achn284871, Achn149131, Achn294601, Achn112451, Achn012491, Achn264441, Achn248271, Achn093851, Achn035601, Achn257141, Achn222081,
Achn358161, Achn377661, Achn211201, Achn290871, Achn055431, Achn167811, Achn000551, Achn012241, Achn292631, Achn113191, Achn247721, Achn161011, Achn086761, Achn344801, Achn329511, Achn363761, Achn025571, Achn084291, Achn327821, Achn073291, Achn091311, Achn106641, Achn187131, Achn105541, Achn261291,
Achn253061, Achn205151, Achn323261, Achn352871, Achn038841, Achn205181, Achn024701, Achn345041, Achn204941, Achn110821, Achn279491, Achn015111, Achn086941, Achn203421, Achn009131, Achn348201, Achn329971, Achn370321, Achn035961, Achn196821, Achn123521, Achn022341, Achn010601, Achn032211, Achn226641,
Achn162481, Achn374221, Achn341371, Achn245571, Achn008331, Achn131131, Achn156671, Achn370431, Achn354531, Achn077571, Achn159061, Achn036951, Achn123791, Achn040921, Achn307351, Achn377621, Achn289041, Achn318901, Achn172761, Achn299681, Achn331031, Achn034901, Achn003251, Achn291711, Achn272701,
Achn054941, Achn226471, Achn310901, Achn327301, Achn205681, Achn098141, Achn340201, Achn094771, Achn341381, Achn068481, Achn189901, Achn313451, Achn024651, Achn256331, Achn051741, Achn346141, Achn117601, Achn089561, Achn026241, Achn016211, Achn317421, Achn183441, Achn073681, Achn193081, Achn344371,
Achn290191, Achn370981, Achn266121, Achn272561, Achn033011, Achn226771, Achn201551, Achn374021, Achn163951, Achn219281, Achn150221, Achn006601, Achn107311, Achn240711, Achn348651, Achn347401, Achn335991, Achn175551, Achn003991, Achn202251, Achn384111, Achn136601, Achn246161, Achn293881, Achn339671,
Achn003751, Achn318491, Achn276741, Achn208041, Achn135971, Achn230961, Achn200271, Achn383941, Achn007541, Achn185971, Achn106251, Achn019021, Achn385261, Achn157401, Achn305431, Achn123031, Achn165421, Achn139091, Achn345371, Achn372731, Achn288591, Achn079941, Achn309261, Achn244091, Achn148111,
Achn214801, Achn344001, Achn058441, Achn045151, Achn333311, Achn189441, Achn373731, Achn294681, Achn194811, Achn375621, Achn083461, Achn344771, Achn388411, Achn214421, Achn124281, Achn236351, Achn363561, Achn241541, Achn297751, Achn112231, Achn216361, Achn125161, Achn216951, Achn172001, Achn159281,
Achn193261, Achn310031, Achn299531, Achn050861, Achn188061, Achn255401, Achn128611, Achn006541, Achn213731, Achn346111, Achn250921, Achn272831, Achn040201, Achn097401, Achn076391, Achn144031, Achn387771, Achn159071, Achn383951, Achn255141, Achn351991, Achn319481, Achn161431, Achn166471, Achn330921,
Achn200841, Achn146451, Achn279601, Achn378831, Achn264951, Achn159421, Achn166701, Achn317571, Achn234631, Achn385151, Achn009751, Achn274681, Achn224991, Achn183281, Achn267981, Achn060441, Achn098421, Achn199051, Achn267561, Achn292361, Achn152361, Achn013791, Achn085061, Achn138491, Achn097801,
Achn114441, Achn056661, Achn337091, Achn215971, Achn257781, Achn086351, Achn384921, Achn105061, Achn261821, Achn339541, Achn286831, Achn010311, Achn271311, Achn157361, Achn092421, Achn186741, Achn203561, Achn345091, Achn385741, Achn048451, Achn061041, Achn159131, Achn193941, Achn010141, Achn232681,
Achn002641, Achn004731, Achn167261, Achn064091, Achn305881, Achn052211, Achn250581, Achn346801, Achn067151, Achn163571, Achn159581, Achn222371, Achn234861, Achn341101, Achn145771, Achn196451, Achn328791, Achn055601, Achn367661, Achn069591, Achn113011, Achn092491, Achn126211, Achn145171, Achn053341,
Achn298821, Achn028531, Achn320881, Achn103941, Achn057351, Achn321441, Achn349281, Achn328151, Achn266081, Achn219391, Achn391141, Achn269261, Achn105921, Achn025851, Achn236991, Achn097601, Achn124401, Achn041311, Achn359551, Achn195011, Achn029391, Achn324521, Achn080781, Achn194411, Achn315071,
Achn082751, Achn117271, Achn052561, Achn355141, Achn280761, Achn024391, Achn085091, Achn106461, Achn008121, Achn261091, Achn140601, Achn043071, Achn077211, Achn271931, Achn087441, Achn190991, Achn235021, Achn239891, Achn098281, Achn385891, Achn221141, Achn033101, Achn067121, Achn312311, Achn227391,
Achn141301, Achn378501, Achn383281, Achn266041, Achn334511, Achn130451, Achn320391, Achn294281, Achn274581, Achn355441, Achn117371, Achn386441, Achn150531, Achn285381, Achn025091, Achn093951, Achn314691, Achn154131, Achn310971, Achn164391, Achn382041, Achn287001, Achn202671, Achn191121, Achn017221,
Achn182811, Achn287461, Achn108651, Achn322441, Achn159371, Achn301021, Achn157101, Achn313201, Achn249641, Achn330211, Achn096541, Achn189511, Achn325211, Achn230441, Achn102121, Achn327011, Achn340291, Achn245991, Achn101231, Achn383611, Achn273631, Achn011781, Achn302561, Achn290811, Achn288291,
Achn015961, Achn197021, Achn371841, Achn318801, Achn197011, Achn353961, Achn134871, Achn270101, Achn332151, Achn042091, Achn045811, Achn265811, Achn164271, Achn341191, Achn222941, Achn204261, Achn154191, Achn310951, Achn274741, Achn321451, Achn015091, Achn094061, Achn191461, Achn284421, Achn369451,
Achn310511, Achn024161, Achn083711, Achn356401, Achn294951, Achn232321, Achn017001, Achn143291, Achn284371, Achn007681, Achn066771, Achn372521, Achn285641, Achn046551, Achn195301, Achn158331, Achn180041, Achn376091, Achn000181, Achn085421, Achn054701, Achn241511, Achn186411, Achn362371, Achn060741,
Achn255571, Achn108201, Achn292151, Achn224681, Achn124181, Achn288471, Achn183551, Achn050581, Achn138731, Achn192361, Achn015271, Achn093111, Achn316121, Achn117991, Achn333411, Achn036561, Achn383351, Achn214101, Achn141901, Achn196931, Achn249321, Achn034691, Achn079771, Achn360641, Achn251391,
Achn370261, Achn351561, Achn333551, Achn114281, Achn317181, Achn179621, Achn255591, Achn191441, Achn375061, Achn180781, Achn130221, Achn097851, Achn362861, Achn244561, Achn083691, Achn282511, Achn179801, Achn353651, Achn013291, Achn191081, Achn173411, Achn065171, Achn224061, Achn160301, Achn298721,
Achn363251, Achn127501, Achn333221, Achn379071, Achn165551, Achn257121, Achn092341, Achn040571, Achn361811, Achn227891, Achn297041, Achn203821, Achn166401, Achn050671, Achn193031, Achn122031, Achn246351, Achn356941, Achn291401, Achn164561, Achn347071, Achn158731, Achn125531, Achn096841, Achn382131,
Achn348961, Achn239031, Achn166091, Achn057171, Achn274381, Achn354991, Achn080231, Achn372351, Achn130251, Achn162781, Achn167581, Achn329001, Achn103871, Achn383061, Achn005411, Achn199411, Achn201991, Achn352321, Achn270731, Achn193341, Achn157061, Achn224581, Achn213831, Achn052081, Achn167131,
Achn135241, Achn330831, Achn373301, Achn250521, Achn145671, Achn221071, Achn070301, Achn250711, Achn164321, Achn043411, Achn057301, Achn331961, Achn004231, Achn036981, Achn339861, Achn096671, Achn061781, Achn016651, Achn180311, Achn038271, Achn125391, Achn035281, Achn312151, Achn277851, Achn377731,
Achn261041, Achn309721, Achn286321, Achn300221, Achn015341, Achn003401, Achn129331, Achn320611, Achn320571, Achn174561, Achn029131, Achn356201, Achn355031, Achn225071, Achn310071, Achn378641, Achn177151, Achn003331, Achn301271, Achn194211, Achn086471, Achn299611, Achn053701, Achn261911, Achn366701,
Achn209211, Achn171971, Achn305161, Achn342321, Achn111671, Achn216341, Achn384991, Achn003641, Achn257561, Achn338691, Achn124211, Achn290531, Achn031791, Achn256751, Achn344871, Achn138751, Achn038491, Achn302641, Achn002531, Achn337351, Achn340811, Achn286611, Achn234711, Achn184891, Achn179941,
Achn304361, Achn175501, Achn307321, Achn214851, Achn341451, Achn283521, Achn344781, Achn026281, Achn327981, Achn074261, Achn078011, Achn070511, Achn078331, Achn341361, Achn227121, Achn114191, Achn089261, Achn249591, Achn210531, Achn198991, Achn171291, Achn270721, Achn202021, Achn358501, Achn106951,
Achn344201, Achn068291, Achn388071, Achn056961, Achn364911, Achn141881, Achn035681, Achn125381, Achn212671, Achn389401, Achn243241, Achn318951, Achn173481, Achn202571, Achn027281, Achn195391, Achn200071, Achn314511, Achn062091, Achn229011, Achn107241, Achn009371, Achn213311, Achn140951, Achn310111,
Achn017621, Achn298761, Achn051571, Achn209911, Achn187491, Achn002561, Achn371651, Achn218301, Achn125181, Achn036931, Achn363571, Achn075661, Achn199421, Achn367961, Achn197501, Achn124911, Achn270881, Achn085541, Achn265621, Achn290951, Achn351691, Achn009151, Achn353311, Achn387161, Achn226851,
Achn037751, Achn320321, Achn174291, Achn211911, Achn022751, Achn181801, Achn111591, Achn151581, Achn159441, Achn197231, Achn354691, Achn209261, Achn263111, Achn155721, Achn164051, Achn315691, Achn275091, Achn006901, Achn138451, Achn376521, Achn292161, Achn067071, Achn126121, Achn293131, Achn306251,
Achn270381, Achn333931, Achn060461, Achn311561, Achn026471, Achn334041, Achn360661, Achn249231, Achn149641, Achn045981, Achn206301, Achn222741, Achn168821, Achn242161, Achn208281, Achn316971, Achn068131, Achn035391, Achn311381, Achn339501, Achn386251, Achn209391, Achn362971, Achn252301, Achn085521,
Achn334141, Achn228641, Achn302681, Achn295661, Achn320691, Achn265911, Achn304221, Achn090661, Achn039061, Achn172201, Achn223171, Achn322761, Achn165921, Achn353151, Achn116301, Achn115661, Achn175481, Achn360011, Achn130271, Achn103101, Achn218491, Achn247531, Achn236851, Achn289481, Achn381931,
Achn135201, Achn234951, Achn337901, Achn027151, Achn196491, Achn089181, Achn100341, Achn288741, Achn176471, Achn017461, Achn124041, Achn258671, Achn376001, Achn018021, Achn073331, Achn384351, Achn154221, Achn248951, Achn370061, Achn259901, Achn284101, Achn289631, Achn109801, Achn140531, Achn090881,
Achn001351, Achn283611, Achn355061, Achn373161, Achn263131, Achn211991, Achn167951, Achn293921, Achn070501, Achn150541, Achn132331, Achn072571, Achn016861, Achn323731, Achn247091, Achn257841, Achn203301, Achn229771, Achn340001, Achn068301, Achn353551, Achn164531, Achn112121, Achn073351, Achn115131,
Achn224921, Achn340711, Achn051141, Achn155871, Achn059651, Achn354301, Achn036831, Achn357081, Achn371291, Achn100511, Achn199251, Achn332391, Achn292561, Achn314161, Achn313221, Achn150741, Achn173331, Achn067431, Achn190841, Achn109111, Achn176281, Achn011531, Achn052611, Achn048691, Achn277951,
Achn066361, Achn276841, Achn371561, Achn130371, Achn244531, Achn213951, Achn303701, Achn022491, Achn277391, Achn046941, Achn035151, Achn073031, Achn336131, Achn292041, Achn021581, Achn016251, Achn252811, Achn380381, Achn214181, Achn288871, Achn368771, Achn149501, Achn286861, Achn044461, Achn033611,
Achn294091, Achn247671, Achn271911, Achn055291, Achn007111, Achn237571, Achn340661, Achn333131, Achn364981, Achn261071, Achn072101, Achn336211, Achn106011, Achn039291, Achn357741, Achn233301, Achn365041, Achn266381, Achn063971, Achn213371, Achn356961, Achn084901, Achn095501, Achn337471, Achn137251,
Achn201231, Achn131801, Achn076821, Achn389881, Achn117771, Achn200591, Achn153041, Achn159481, Achn289861, Achn286741, Achn070291, Achn266361, Achn347801, Achn376931, Achn146081, Achn144261, Achn167341, Achn289951, Achn341301, Achn381551, Achn174851, Achn025671, Achn336951, Achn277161, Achn005171,
Achn297491, Achn023011, Achn313861, Achn024131, Achn077191, Achn107321, Achn127581, Achn224501, Achn186061, Achn201071, Achn284091, Achn251291, Achn253081, Achn233821, Achn033511, Achn059021, Achn307281, Achn168681, Achn029901, Achn119181, Achn037521, Achn100961, Achn003971, Achn017551, Achn256421,
Achn165231, Achn140651, Achn222441, Achn155431, Achn191151, Achn354571, Achn060781, Achn270701, Achn350461, Achn348101, Achn162121, Achn109171, Achn343121, Achn363861, Achn031321, Achn361241, Achn018651, Achn337991, Achn269191, Achn198101, Achn369361, Achn344231, Achn062891, Achn194821, Achn269401,
Achn059731, Achn249351, Achn357851, Achn008361, Achn070771, Achn171631, Achn334251, Achn148351, Achn138921, Achn280261, Achn141811, Achn096501, Achn176031, Achn347151, Achn059171, Achn303591, Achn311081, Achn124811, Achn143111, Achn129321, Achn371771, Achn271781, Achn267311, Achn361591, Achn248301,
Achn189231, Achn251671, Achn212991, Achn140541, Achn037201, Achn178411, Achn118641, Achn129971, Achn275461, Achn287441, Achn067811, Achn204341, Achn344561, Achn163701, Achn158271, Achn133901, Achn350651, Achn245821, Achn006201, Achn372471, Achn091181, Achn369101, Achn330471, Achn187801, Achn390891,
Achn338991, Achn116571, Achn019871, Achn195871, Achn375731, Achn103401, Achn025701, Achn358171, Achn214881, Achn233731, Achn348271, Achn242991, Achn299671, Achn387151, Achn198451, Achn196251, Achn332581, Achn082391, Achn133991, Achn329241, Achn252831, Achn106371, Achn038651, Achn291651, Achn021871,
Achn100891, Achn336851, Achn359631, Achn306881, Achn161361, Achn180441, Achn176601, Achn352621, Achn172571, Achn009181, Achn362831, Achn113541, Achn131271, Achn219761, Achn272091, Achn285371, Achn231481, Achn240441, Achn172241, Achn109471, Achn239651, Achn166661, Achn020701, Achn290251, Achn024211,
Achn284131, Achn167891, Achn072821, Achn343131, Achn065111, Achn069091, Achn268931, Achn176181, Achn036181, Achn362011, Achn300871, Achn273091, Achn027251, Achn109341, Achn033691, Achn224651, Achn292131, Achn379491, Achn232641, Achn147891, Achn300891, Achn254191, Achn112781, Achn147311, Achn013421,
Achn107801, Achn373101, Achn201121, Achn029821, Achn335221, Achn208011, Achn189821, Achn161021, Achn229151, Achn351541, Achn182321, Achn180321, Achn079221, Achn346361, Achn030381, Achn275501, Achn200151, Achn191741, Achn309551, Achn025661, Achn032661, Achn259371, Achn199631, Achn208241, Achn132351,
Achn314501, Achn051001, Achn047581, Achn338781, Achn347661, Achn001801, Achn223741, Achn235311, Achn178801, Achn385581, Achn040811, Achn072711, Achn224661, Achn378691, Achn111031, Achn215621, Achn327141, Achn174161, Achn308791, Achn376031, Achn209871, Achn153281, Achn003651, Achn156901, Achn374411,
Achn296801, Achn039651, Achn369421, Achn224151, Achn136451, Achn298571, Achn387201, Achn374441, Achn045971, Achn007721, Achn159601, Achn102341, Achn198761, Achn171171, Achn033921, Achn044821, Achn115521, Achn198121, Achn163871, Achn014741, Achn205771, Achn213891, Achn363201, Achn315971, Achn355531,
Achn026751, Achn065131, Achn047921, Achn095641, Achn110861, Achn084181, Achn131361, Achn187221, Achn319011, Achn228091, Achn028881, Achn250731, Achn198421, Achn183581, Achn180121, Achn171741, Achn174701, Achn104741, Achn098621, Achn064401, Achn070331, Achn208561, Achn019001, Achn161071, Achn247071,
Achn064431, Achn046441, Achn247861, Achn106731, Achn101591, Achn055481, Achn355821, Achn116131, Achn344731, Achn044201, Achn171481, Achn096521, Achn322821, Achn119631, Achn049881, Achn146301, Achn034651, Achn019511, Achn067261, Achn352951, Achn387311, Achn361771, Achn112021, Achn050311, Achn366481,
Achn385361, Achn325341, Achn352361, Achn340681, Achn190521, Achn335111, Achn204051, Achn248541, Achn340281, Achn203851, Achn305291, Achn175451, Achn000971, Achn014851, Achn144901, Achn271161, Achn161491, Achn050201, Achn379561, Achn108691, Achn386801, Achn258081, Achn136861, Achn303511, Achn356731,
Achn251881, Achn267061, Achn337591, Achn242361, Achn247581, Achn321861, Achn347111, Achn263661, Achn061281, Achn112281, Achn280631, Achn216561, Achn017511, Achn212051, Achn284721, Achn114291, Achn256241, Achn110071, Achn354351, Achn339711, Achn035041, Achn193051, Achn269671, Achn102421, Achn195631,
Achn034571, Achn236931, Achn032031, Achn228361, Achn030661, Achn068161, Achn196211, Achn244291, Achn257811, Achn179021, Achn082251, Achn135311, Achn098841, Achn172491, Achn225631, Achn295861, Achn166671, Achn213161, Achn076021, Achn016521, Achn157411, Achn017031, Achn272941, Achn203041, Achn370741,
Achn256351, Achn126261, Achn107081, Achn014211, Achn285801, Achn205191, Achn144021, Achn113751, Achn027391, Achn067411, Achn300471, Achn216291, Achn141101, Achn256301, Achn006321, Achn070581, Achn309941, Achn082431, Achn139041, Achn167011, Achn011511, Achn127061, Achn282871, Achn247361, Achn025161,
Achn238481, Achn275831, Achn309821, Achn332451, Achn103921, Achn314011, Achn390931, Achn269941, Achn018631, Achn386911, Achn075831, Achn021811, Achn052411, Achn000421, Achn205671, Achn264961, Achn054111, Achn378301, Achn041331, Achn068121, Achn313851, Achn226431, Achn229481, Achn019431, Achn025171,
Achn044681, Achn025361, Achn162831, Achn064991, Achn073541, Achn115471, Achn365501, Achn253641, Achn234371, Achn287761, Achn130381, Achn270961, Achn049551, Achn350541, Achn211731, Achn279651, Achn336191, Achn242311, Achn092711, Achn075951, Achn059191, Achn003691, Achn381031, Achn053051, Achn149081,
Achn303161, Achn083381, Achn366081, Achn146541, Achn087721, Achn267641, Achn118501, Achn348181, Achn387761, Achn073081, Achn098911, Achn262421, Achn341841, Achn360211, Achn304391, Achn015991, Achn195161, Achn067711, Achn380531, Achn229381, Achn211031, Achn220791, Achn078411, Achn197891, Achn385391,
Achn013151, Achn320231, Achn318601, Achn144601, Achn122641, Achn239161, Achn336201, Achn091151, Achn152221, Achn094191, Achn013981, Achn131931, Achn378351, Achn196681, Achn157321, Achn368641, Achn168581, Achn369611, Achn165661, Achn077421, Achn016671, Achn002231, Achn019111, Achn248941, Achn225251,
Achn067641, Achn315711, Achn100111, Achn061591, Achn319451, Achn045871, Achn298381, Achn367611, Achn307011, Achn259421, Achn044771, Achn312241, Achn259821, Achn051831, Achn071611, Achn302451, Achn224571, Achn200311, Achn252721, Achn185741, Achn256681, Achn048911, Achn006381, Achn256841, Achn123301

Regulon: Achn333501 targets
